One subsystem of Corynebacterium-Pseudopelargi (paromita98/RECONSTRUCTION-OF-GENOME-SCALE-METABOLIC-MODEL), a genome-scale metabolic model of Corynebacterium pseudopelargi: 4 reactions and 2 genes.

reaction | equation | compartment | EC | gene rule | PMID
5-Methyltetrahydropteroyltri-L-glutamate:L-homocysteine S-methyltransferase | Homocysteine + 5-Methyltetrahydropteroyltri-L-glutamate → L-Methionine + Tetrahydropteroyltri-L-glutamate | cytosol | 2.1.1.14 | - | -
ATP:L-methionine S-adenosyltransferase | H2O + ATP + L-Methionine → PPi + Phosphate + H+ + S-Adenosyl-L-methionine | cytosol | 2.5.1.6, 2.4.2.13 | NZ_CP033898_1_1120748_1121956 | -
5-methyltetrahydropteroyltri-L-glutamate:L-selenohomocysteine Se-methyltransferase | 5-Methyltetrahydropteroyltri-L-glutamate + Selenohomocysteine ⇌ Tetrahydropteroyltri-L-glutamate + Selenomethionine | cytosol | 2.1.1.13 | NZ_CP033898_1_1194821_1198399 | -
ATP:L-selenomethione S-adenosyltransferase | H2O + ATP + Selenomethionine → PPi + Phosphate + H+ + Se-Adenosylselenomethionine | cytosol | 2.5.1.6, 2.4.2.13 | NZ_CP033898_1_1120748_1121956 | -

Genes: NZ_CP033898_1_1120748_1121956, NZ_CP033898_1_1194821_1198399

Subsystem: PWY-6151-GS